Organism: Helianthus annuus
Source: SunflowerCyc enzyme list, placed on PMN pathways by enzyme name (computationally predicted pathway/genome database)

Reactions in order:
1. formaldehyde + glutathione => S-(hydroxymethyl)glutathione (EC 4.4.1.22; spontaneous)
2. S-(hydroxymethyl)glutathione + NAD(P)+ => S-formylglutathione + NAD(P)H + H+ (EC 1.1.1.284)
   enzyme: S-(hydroxymethyl)glutathione dehydrogenase, encoded by HanXRQChr04g0107661, HanXRQChr09g0249531, HanXRQChr12g0365751, HanXRQChr12g0370681, HanXRQChr14g0435271, HanXRQChr06g0172591, HanXRQChr06g0167871, HanXRQChr11g0349231, HanXRQChr00c0321g0573561, HanXRQChr10g0291051, HanXRQChr10g0291061
3. S-formylglutathione + H2O => H+ + formate + glutathione (EC 3.1.2.12)
   enzyme: S-formylglutathione hydrolase, encoded by HanXRQChr04g0125051, HanXRQChr14g0438491

Genes (13): HanXRQChr04g0107661, HanXRQChr09g0249531, HanXRQChr12g0365751, HanXRQChr12g0370681, HanXRQChr14g0435271, HanXRQChr06g0172591, HanXRQChr06g0167871, HanXRQChr11g0349231, HanXRQChr00c0321g0573561, HanXRQChr10g0291051, HanXRQChr10g0291061, HanXRQChr04g0125051, HanXRQChr14g0438491

Pathway name: formaldehyde oxidation II (glutathione-dependent)

Identifier: PWY-1801
Synonyms: formaldehyde oxidation II (GSH-dependent)
Pathway class: Formaldehyde Oxidation
Evidence in the reference record: experimental

Summary (from the reference record of this pathway):
This pathway is required for the detoxification of formaldehyde and occurs in both bacteria and eukaryotes. Two enzymes involved in this pathway have been characterized in Arabidopsis thaliana: S-formylglutathione hydrolase [PMID 11888210] and glutathione-dependent formaldehyde dehydrogenase [PMID 8944774, 17087482].
